# Redox homeostasis > controlled reactive oxygen generation

Organism: Solanum lycopersicum
Source: MapMan bin assignment (PLAZA 5.0)

Redox homeostasis > controlled reactive oxygen generation > NADPH-oxidase (Rboh) (8):
Solyc11g072800.3, LOC101253296, Solyc07g042460.2, Solyc05g025680.3, LOC101246440, RBOH1, Wfi1, LOC101251928

Redox homeostasis > controlled reactive oxygen generation > xanthine dehydrogenase (2):
LOC101252457, LOC101252744

Identifier: 10.1
Parent bin: Redox homeostasis
Child terms with annotated genes: Redox homeostasis > controlled reactive oxygen generation > NADPH-oxidase (Rboh) (8); Redox homeostasis > controlled reactive oxygen generation > xanthine dehydrogenase (2)
